Ubiquinone and other terpenoid-quinone biosynthesis in Williamsia sp. Leaf354
Subsystem of Williamsia_sp__Leaf354_SEED_model (roschlec/phdproject), a genome-scale metabolic model of Williamsia sp. Leaf354. It holds 16 reactions and 20 genes.
The model file names no subsystems; reactions are grouped by the subsystem or pathway that their identifiers have in BiGG, VMH, KEGG or MetaCyc, so a group may be only a fragment of its pathway.

- 2-Oxoglutarate + L-Tyrosine ⇌ L-Glutamate + p-hydroxyphenylpyruvate in the cytosol_0. L-Tyrosine:2-oxoglutarate aminotransferase (EC 2.6.1.1, 2.6.1.5, 2.6.1.57), encoded by (fig|1736349.4.peg.4060 or fig|1736349.4.peg.3274 or fig|1736349.4.peg.3025 or fig|1736349.4.peg.1390 or fig|1736349.4.peg.3146 or fig|1736349.4.peg.4126) or (fig|1736349.4.peg.589 and fig|1736349.4.peg.2390).
- S-Adenosyl-L-methionine + Demethylphylloquinone → S-Adenosyl-homocysteine + H+ + Vitamin K1 in the cytosol_0. rxn04674 (EC 2.1.1.163), encoded by fig|1736349.4.peg.1079 or fig|1736349.4.peg.3738.
- Chorismate ⇌ Isochorismate in the cytosol_0. Chorismate hydroxymutase (EC 5.4.4.2, 5.4.99.6), encoded by fig|1736349.4.peg.4012 or fig|1736349.4.peg.4012.
- 2-Oxoglutarate + H+ + Isochorismate → CO2 + 2-Succinyl-5-enolpyruvyl-6-hydroxy-3-cyclohexene-1-carboxylate in the cytosol_0. 2 succinyl 5 enolpyruvyl 6 hydroxy 3 cyclohexene 1 carboxylate synthase (EC 2.2.1.9), encoded by fig|1736349.4.peg.3741.
- 2-Succinyl-5-enolpyruvyl-6-hydroxy-3-cyclohexene-1-carboxylate → SHCHC + Pyruvate in the cytosol_0. 2-succinyl-6-hydroxy-2,4-cyclohexadiene-1-carboxylate synthase (EC 4.2.99.20), encoded by unknown gene.
- SHCHC → H2O + Succinylbenzoate in the cytosol_0. 1R 6R 6 hydroxy 2 succinylcyclohexa 2 4 diene 1 carboxylate hydrolyase 2 succinylbenzoate forming (EC 4.2.1.113), encoded by fig|1736349.4.peg.3606.
- ATP + CoA + Succinylbenzoate → PPi + AMP + H+ + Succinylbenzoyl-CoA in the cytosol_0. O-Succinylbenzoate:CoA ligase (AMP-forming) (EC 6.2.1.26), encoded by fig|1736349.4.peg.3389 or fig|1736349.4.peg.3794.
- H+ + Succinylbenzoyl-CoA → H2O + 1,4-Dihydroxy-2-naphthoyl-CoA in the cytosol_0. 4 2 carboxyphenyl 4 oxobutanoyl CoA dehydratase cyclizing (EC 4.1.3.36), encoded by fig|1736349.4.peg.3752 or (fig|1736349.4.peg.4095 or fig|1736349.4.peg.2828).
- Chorismate → Pyruvate + 4-Hydroxybenzoate in the cytosol_0. chorismate pyruvate-lyase (4-hydroxybenzoate-forming) (EC 4.1.3.40), encoded by unknown gene.
- 4-Hydroxybenzoate + Farnesylfarnesylgeraniol → PPi + 3-Octaprenyl-4-hydroxybenzoate + H+ in the cytosol_0. all trans octaprenyl diphosphate 4 hydroxybenzoate 3 octaprenyltransferase (EC 2.5.1.-, 2.5.1.39), encoded by unknown gene.
- H+ + 3-Octaprenyl-4-hydroxybenzoate → CO2 + 2-Octaprenylphenol in the cytosol_0. 3 octaprenyl 4 hydroxybenzoate carboxy lyase (EC 4.1.1.-), encoded by unknown gene.
- NADPH + O2 + H+ + 2-Octaprenylphenol → H2O + NADP + 2-Octaprenyl-6-hydroxyphenol in the cytosol_0. rxn03394 (EC 1.14.13.-), encoded by fig|1736349.4.peg.1661 or fig|1736349.4.peg.3422.
- 2-Octaprenyl-6-hydroxyphenol + S-Adenosyl-L-methionine → H+ + S-Adenosyl-homocysteine + 2-Octaprenyl-6-methoxyphenol in the cytosol_0. S adenosyl L methionine 3 all trans octaprenylbenzene 1 2 diol 2 O methyltransferase (EC 2.1.1.222), encoded by unknown gene.
- 2-Octaprenyl-6-methoxy-1,4-benzoquinone + S-Adenosyl-L-methionine → 2-Octaprenyl-3-methyl-6-methoxy-1,4-benzoquinone + H+ + S-Adenosyl-homocysteine in the cytosol_0. rxn03397_c0 (EC 2.1.1.201), encoded by unknown gene.
- H+ + 2-Octaprenyl-3-methyl-6-methoxy-1,4-benzoquinone + O2 + NADPH → NADP + H2O + 2-Octaprenyl-3-methyl-5-hydroxy-6-methoxy-1,4-benzoquinone in the cytosol_0. 2 Octaprenyl 3 methyl 6 methoxy 1 4 benzoquinone NADPH2 oxygen oxidoreductase (EC 1.14.13.-), encoded by unknown gene.
- S-Adenosyl-L-methionine + 2-Octaprenyl-3-methyl-5-hydroxy-6-methoxy-1,4-benzoquinone → S-Adenosyl-homocysteine + Ubiquinone-8 + H+ in the cytosol_0. 3-demethylubiquinone-9 3-o-methyltransferase (EC 2.1.1.64), encoded by unknown gene.

Genes: fig|1736349.4.peg.4060, fig|1736349.4.peg.3274, fig|1736349.4.peg.3025, fig|1736349.4.peg.1390, fig|1736349.4.peg.3146, fig|1736349.4.peg.4126, fig|1736349.4.peg.589, fig|1736349.4.peg.2390, fig|1736349.4.peg.1079, fig|1736349.4.peg.3738, fig|1736349.4.peg.3741, fig|1736349.4.peg.3752, fig|1736349.4.peg.4095, fig|1736349.4.peg.2828, fig|1736349.4.peg.1661, fig|1736349.4.peg.3422, fig|1736349.4.peg.3389, fig|1736349.4.peg.3794, fig|1736349.4.peg.4012, fig|1736349.4.peg.3606